Carbohydrate-active enzymes of one genome, by CAZy family (locus or protein name [GenBank protein]).
Glycoside Hydrolases (GH) in 21 proteins; GlycosylTransferases (GT) in 32 proteins; Carbohydrate Esterases (CE) in 2 proteins; Carbohydrate-Binding Modules (CBM) in 7 proteins

GH3
  QR48_09255 [AMT20166.1]
GH13
  QR48_12650 [AMT20739.1]
  QR48_12685 [AMT22087.1]
  QR48_12655 [AMT22086.1]
  QR48_12645 (fragment) [AMT20738.1]
GH23
  QR48_15625 [AMT22131.1]
  QR48_05315 [AMT19491.1]
GH23+CBM50+CBM50
  QR48_16315 [AMT21353.1]
GH24
  QR48_03555 [AMT19195.1]
GH31
  QR48_14135 [AMT20986.1]
GH73
  QR48_12405 (FlgJ) [AMT20698.1]
GH102
  QR48_16585 [AMT21397.1]
GH103
  QR48_08435 [AMT20033.1]
  QR48_04795 [AMT19415.1]
GHnc
  QR48_08910 [AMT20112.1]
  QR48_16995 [AMT21459.1]
  QR48_10685 [AMT20402.1]
GT2
  QR48_11165 (fragment) [AMT22067.1]
  QR48_16430 [AMT21369.1]
  QR48_10215 [AMT20329.1]
  QR48_07665 [AMT19904.1]
  QR48_02105 [AMT18941.1]
GT4
  QR48_18595 [AMT21743.1]
  QR48_15980 [AMT21298.1]
  QR48_18880 [AMT21791.1]
  QR48_11145 (TviE) [AMT20477.1]
  QR48_15970 [AMT21296.1]
  QR48_15580 [AMT21229.1]
  QR48_15975 [AMT21297.1]
  QR48_15990 [AMT21300.1]
  QR48_07655 [AMT19902.1]
  QR48_00450 [AMT18655.1]
  QR48_07685 [AMT19908.1]
  QR48_07670 [AMT19905.1]
  QR48_00435 [AMT18652.1]
GT9
  QR48_00475 [AMT18660.1]
  QR48_07700 [AMT19911.1]
GT19
  QR48_12145 [AMT20653.1]
GT28
  QR48_15290 [AMT21183.1]
GT30
  QR48_00480 [AMT18661.1]
GT51
  QR48_13835 [AMT22108.1]
  QR48_18510 [AMT21729.1]
  QR48_04650 [AMT19388.1]
  QR48_01640 [AMT18859.1]
GT104
  QR48_08890 [AMT20108.1]
GT107+GT107
  QR48_11120 [AMT20472.1]
GT119
  QR48_15295 [AMT21184.1]
  QR48_01900 [AMT18904.1]
GT121
  QR48_06865 [AMT19759.1]
CE4+GH153
  QR48_10210 [AMT20328.1]
CE11
  QR48_15260 [AMT21177.1]
CBM48+GH13
  QR48_12660 [AMT20740.1]
  QR48_12670 [AMT20742.1]
  QR48_12665 [AMT20741.1]
CBM50
  QR48_18685 [AMT21759.1]
  QR48_14770 [AMT21093.1]
  QR48_08315 [AMT20012.1]

This is Bordetella pertussis I476.